Organism: Zoysia japonica ssp. nagirizaki
Source: MapMan bin assignment (PLAZA 5.0)

Methyltransferase (1):
Zjn_sc00011.1.g04260.1.sm.mkhc

MapMan bin: Cell wall organisation > pectin > homogalacturonan > biosynthesis
Identifier: 21.3.1.1
Parent bin: Cell wall organisation > pectin > homogalacturonan
Child terms with annotated genes: Cell wall organisation > pectin > homogalacturonan > biosynthesis > methyltransferase (CGR) (1)
